UDP-N-acetyl-alpha-D-glucosamine biosynthesis in Tepidamorphus gemmatus

Class: Nucleotide-sugar biosynthesis. Proteins placed by automatic annotation (unreviewed entries).

Sub-pathway: UDP-N-acetyl-alpha-D-glucosamine from N-acetyl-alpha-D-glucosamine 1-phosphate
Step 1 of 1: UDP-N-acetylglucosamine diphosphorylase (EC 2.7.7.23); glucosamine-1-phosphate N-acetyltransferase (EC 2.3.1.157). Genes: glmU (EDC22_102226, A0A4R3MG17)
  N-acetyl-alpha-D-glucosamine 1-phosphate + UTP + H(+) = UDP-N-acetyl-alpha-D-glucosamine + diphosphate [RHEA:13509]
  alpha-D-glucosamine 1-phosphate + acetyl-CoA = N-acetyl-alpha-D-glucosamine 1-phosphate + CoA + H(+) [RHEA:13725]
